Organism: Mus musculus (translated from human by orthology)
Evidence: text mining, prediction, high-throughput screens or automatic expansion of pathway diagrams; not curated as such by hand

Text-mined or predicted regulation:
1. Esr1 (Estrogen receptor) regulates transcription of [this gene product] [HTRIdb, PAZAR, DoRothEA confidence D; PMID 18414489]
2. Transcription factors without a cited paper, each regulates transcription of [this gene product]: Cebpa, Ctcf, E2f4, Ets1, Fos, Foxa1, Gata2, Stat1, Tfap2c [PAZAR, DoRothEA confidence D]; Ep300 [ENCODE-distal]; Mbd1, Relb [ReMap, DoRothEA confidence D]; Prdm14 [HOCOMOCO, PAZAR, DoRothEA confidence C]; Tp53 [RegNetwork, TRED, DoRothEA confidence D]

Target: P2rx4
Identifier: Q9Z257